# Lysine degradation - Sinorhizobium mexicanum
KEGG pathway emx00310
Organism: Sinorhizobium mexicanum (Prokaryotes > Bacteria > Alphaproteobacteria > Sinorhizobium)
Projected from a reference pathway through KEGG orthologs, so not all of it need apply to this organism.
Class: Metabolism > Amino acid metabolism

[Reactions]
- 5-Oxopentanoate <=> Glutarate. 5-Oxopentanoate + NAD+ + H2O <=> Glutarate + NADH + H+ (R02401, EC 1.2.1.20). Catalysed by succinate-semialdehyde dehydrogenase / glutarate-semialdehyde dehydrogenase: FKV68_20990, FKV68_25255, FKV68_28250, FKV68_29470, gabD (FKV68_00075), FKV68_08475, FKV68_08700, FKV68_16710.
- Glutarate => Glutaryl-CoA. Glutarate + Succinyl-CoA <=> Glutaryl-CoA + Succinate (R13035, EC 2.8.3.-). Catalysed by glutaryl-CoA transferase: FKV68_28220.
- Glutaryl-CoA => Crotonoyl-CoA. Glutaryl-CoA + Electron-transferring flavoprotein <=> Crotonoyl-CoA + Reduced electron-transferring flavoprotein + CO2 (R02488, EC 1.3.8.6). Catalysed by glutaryl-CoA dehydrogenase: FKV68_28215.
- Crotonoyl-CoA => (S)-3-Hydroxybutanoyl-CoA. (S)-3-Hydroxybutanoyl-CoA <=> Crotonoyl-CoA + H2O (R03026, EC 4.2.1.17). Catalysed by enoyl-CoA hydratase: FKV68_02235; 3-hydroxyacyl-CoA dehydrogenase / enoyl-CoA hydratase / 3-hydroxybutyryl-CoA epimerase: FKV68_03100.
- (S)-3-Hydroxybutanoyl-CoA <=> Acetoacetyl-CoA. (S)-3-Hydroxybutanoyl-CoA + NAD+ <=> Acetoacetyl-CoA + NADH + H+ (R01975, EC 1.1.1.35). Catalysed by 3-hydroxyacyl-CoA dehydrogenase / enoyl-CoA hydratase / 3-hydroxybutyryl-CoA epimerase: FKV68_03100.
- Acetoacetyl-CoA => Acetyl-CoA. 2 Acetyl-CoA <=> CoA + Acetoacetyl-CoA (R00238, EC 2.3.1.9). Catalysed by acetyl-CoA C-acetyltransferase: FKV68_18490, FKV68_20140, FKV68_22215, FKV68_30895, FKV68_03105, FKV68_04790.
- D-Lysine <=> 6-Amino-2-oxohexanoate (R13034). Catalysed by D-lysine oxidase: FKV68_04105.
- Delta1-Piperideine-2-carboxylate => L-Pipecolate. L-Pipecolate + NADP+ <=> Delta1-Piperideine-2-carboxylate + NADPH + H+ (R02203, EC 1.5.1.21). Catalysed by delta1-piperideine-2-carboxylate reductase: FKV68_18800.
- L-Pipecolate => (S)-2,3,4,5-Tetrahydropyridine-2-carboxylate. (S)-2,3,4,5-Tetrahydropyridine-2-carboxylate <=> L-Pipecolate (R08414). Catalysed by L-pipecolate oxidase: FKV68_14455.
- L-2-Aminoadipate 6-semialdehyde <=> L-2-Aminoadipate (R13037). Catalysed by L-aminoadipate-semialdehyde dehydrogenase: FKV68_20270.
- 2-Oxoadipate => (R)-2-Hydroxyglutarate. 2-Oxoadipate + Oxygen <=> (R)-2-Hydroxyglutarate + CO2 (R13011, EC 1.13.11.93). Catalysed by 2-oxoadipate dioxygenase/decarboxylase: FKV68_20260.
- [Dihydrolipoyllysine-residue succinyltransferase] S-glutaryldihydrolipoyllysine => Glutaryl-CoA. Glutaryl-CoA + Enzyme N6-(dihydrolipoyl)lysine <=> CoA + [Dihydrolipoyllysine-residue succinyltransferase] S-glutaryldihydrolipoyllysine (R02571, EC 2.3.1.61). Catalysed by 2-oxoglutarate dehydrogenase E2 component (dihydrolipoamide succinyltransferase): odhB (FKV68_19255).
- Enzyme N6-(dihydrolipoyl)lysine => Enzyme N6-(lipoyl)lysine. Enzyme N6-(dihydrolipoyl)lysine + NAD+ <=> Enzyme N6-(lipoyl)lysine + NADH + H+ (R07618, EC 1.8.1.4). Catalysed by dihydrolipoyl dehydrogenase: lpdA (FKV68_18485), FKV68_19225, lpdA (FKV68_07805).
- 5-Aminopentanal => 5-Aminopentanoate. 5-Aminopentanal + NAD+ + H2O <=> 5-Aminopentanoate + NADH + H+ (R12215, EC 1.2.1.19). Catalysed by aminobutyraldehyde dehydrogenase: FKV68_14710.
- L-Lysine <=> (3S)-3,6-Diaminohexanoate (R00461, EC 5.4.3.2). Catalysed by lysine 2,3-aminomutase: FKV68_01705.
- D-Lysine <=> 6-Amino-2-oxohexanoate. D-Lysine + 2-Oxo acid <=> 6-Amino-2-oxohexanoate + D-Amino acid (R02851, EC 2.6.1.21). Catalysed by D-alanine transaminase: FKV68_24890, FKV68_07870.
- 4-Trimethylammoniobutanal => 4-Trimethylammoniobutanoate. 4-Trimethylammoniobutanal + NAD+ + H2O <=> 4-Trimethylammoniobutanoate + NADH + H+ (R03283, EC 1.2.1.3). Catalysed by aldehyde dehydrogenase (NAD+): FKV68_31250, FKV68_08595, FKV68_08655, FKV68_16310.
